Organism: Zhouia amylolytica AD3. Proteins placed by automatic annotation (unreviewed entries).

Member: molybdopterin adenylyltransferase (EC 2.7.7.75). Genes: P278_17210 (W2UPX5)
  molybdopterin + ATP + H(+) = adenylyl-molybdopterin + diphosphate [RHEA:31331]
Member: molybdopterin molybdotransferase (EC 2.10.1.1). Genes: P278_17140 (W2URQ0)
  adenylyl-molybdopterin + molybdate = Mo-molybdopterin + AMP + H(+) [RHEA:35047]

Pathway: molybdopterin biosynthesis (cofactor biosynthesis) in Zhouia amylolytica AD3.
